Organism: Setaria viridis
Source: MapMan bin assignment (PLAZA 5.0)

ALA-ALIS flippase complex (18):
- LOC117844569 (phospholipid-transporting ATPase 2)
- LOC117837549 (phospholipid-transporting ATPase 3)
- LOC117838597 (phospholipid-transporting ATPase 1)
- LOC117857278 (phospholipid-transporting ATPase 1)
- LOC117851834 (putative phospholipid-transporting ATPase 9)
- LOC117838311 (phospholipid-transporting ATPase 1)
- LOC117852223 (probable phospholipid-transporting ATPase 4)
- Sevir.9G417750
- LOC117848389 (phospholipid-transporting ATPase 10)
- LOC117845418 (ALA-interacting subunit 3)
- LOC117837073 (putative ALA-interacting subunit 2)
- LOC117852388 (ALA-interacting subunit 3)
- LOC117846870 (ALA-interacting subunit 3)
- LOC117838924 (ALA-interacting subunit 1)
- LOC117842745 (ALA-interacting subunit 5)
- LOC117863342 (phospholipid-transporting ATPase 2)
- LOC117849683 (ALA-interacting subunit 3)
- LOC117860662 (probable phospholipid-transporting ATPase 8)

Scramblase (1):
- LOC117865651 (altered inheritance rate of mitochondria protein 25)

MapMan bin: Lipid metabolism > lipid trafficking > endoplasmic reticulum-plastid lipid transfer > phospholipid transverse translocation
Identifier: 5.8.2.1
Parent bin: Lipid metabolism > lipid trafficking > endoplasmic reticulum-plastid lipid transfer
Child terms with annotated genes: Lipid metabolism > lipid trafficking > endoplasmic reticulum-plastid lipid transfer > phospholipid transverse translocation > ALA-ALIS flippase complex (18); Lipid metabolism > lipid trafficking > endoplasmic reticulum-plastid lipid transfer > phospholipid transverse translocation > phospholipid scramblase (1)
